Organism: [Clostridium] methylpentosum DSM 5476. Proteins placed by automatic annotation (unreviewed entries).

Sub-pathway: dUMP from dCTP (dUTP route)
Step 2 of 2: dUTP diphosphatase (EC 3.6.1.23). Genes: dut (CLOSTMETH_03947, C0EJ94)
  dUTP + H2O = dUMP + diphosphate + H(+) [RHEA:10248]

Pathway: dUMP biosynthesis (pyrimidine metabolism) in [Clostridium] methylpentosum DSM 5476.
